Organism: Calamus simplicifolius
Source: MapMan bin assignment (PLAZA 5.0)

Genes assigned to this bin (1):
- CALSI_Maker00016784

MapMan bin: Protein biosynthesis > ribosome biogenesis > small ribosomal subunit (SSU) > SSU processome > pre-40S ribosomal subunit nuclear assembly > UtpA module > assembly factor (SWA1)
Identifier: 17.1.3.2.1.2.3
Parent bin: Protein biosynthesis > ribosome biogenesis > small ribosomal subunit (SSU) > SSU processome > pre-40S ribosomal subunit nuclear assembly > UtpA module
